EIF1B: predicted functional interactions
Reactome functional interaction network. Organism: Homo sapiens.

- EIF1B has a predicted functional interaction (classifier score) with EIF1AX (0.95), EIF2S1 (0.92), EIF2S3 (0.89), EIF3A (0.95), EIF3B (0.92), EIF3C (0.88), EIF3CL (0.92), EIF3E (0.89), EIF3G (0.94), EIF3I (0.89), EIF3L (0.94), EIF3M (0.91), EIF4G2 (0.89), EIF4G3 (0.90), FAU (0.89), RPL26 (0.91), RPS10 (0.89), RPS11 (0.89), RPS14 (0.89), RPS16 (0.89), RPS19 (0.89), RPS26 (0.89), RPS28 (0.89), RPS29 (0.89), RPS3A (0.89), RPS9 (0.89).